16bestgem Chordaria linearis: phosphatidylcholine biosynthesis IV
Organism: Chordaria linearis
3 reactions and 4 genes.

reaction | equation | compartment | EC | gene rule | PMID
2.1.1.103-RXN: phosphoethanolamine N-methyltransferase | S-adenosyl-L-methionine + O-phosphoethanolamine → H+ + S-adenosyl-L-homocysteine + N-methylethanolamine phosphate | cytosol | - | (C_linearis_contig2_4739_1) or (C_linearis_contig13_2208_1) or (C_linearis_contig140_2966_1 and C_linearis_contig63_13627_1) | -
RXN-5642: phosphoethanolamine N-methyltransferase | S-adenosyl-L-methionine + N-methylethanolamine phosphate → H+ + N-dimethylethanolamine phosphate + S-adenosyl-L-homocysteine | cytosol | - | (C_linearis_contig2_4739_1) or (C_linearis_contig140_2966_1 and C_linearis_contig63_13627_1) or (C_linearis_contig13_2208_1) | -
RXN4FS-2: phosphatidyl-N-dimethylethanolamine N-methyltransferase | S-adenosyl-L-methionine + a phosphatidyl-N-dimethylethanolamine → a phosphatidylcholine + S-adenosyl-L-homocysteine + H+ | cytosol | - | C_linearis_contig140_2966_1 and C_linearis_contig63_13627_1 | -